Organism: Chara braunii
Source: MapMan bin assignment (PLAZA 5.0)

Regulatory cofactor (2):
CBR_g38183 CBR_g4123

Chromomethylase (1):
CBR_g36290

ASI1-AIPP1-EDM2 silencing regulator complex (2):
CBR_g31525, CBR_g15988

BRAT1-BRP1 anti-silencing regulator complex (2):
CBR_g48460, CBR_g32464

MapMan bin: Chromatin organisation > DNA methylation > RNA-independent DNA methylation
Identifier: 12.5.2
Parent bin: Chromatin organisation > DNA methylation
Child terms with annotated genes: Chromatin organisation > DNA methylation > RNA-independent DNA methylation > regulatory cofactor (ORTH/VIM) (2); Chromatin organisation > DNA methylation > RNA-independent DNA methylation > DNA chromomethylase (CMT) (1); Chromatin organisation > DNA methylation > RNA-independent DNA methylation > ASI1-AIPP1-EDM2 chromatin silencing regulator complex (2); Chromatin organisation > DNA methylation > RNA-independent DNA methylation > BRAT1-BRP1 anti-silencing regulator complex (2)
